Pathway: C5-Branched dibasic acid metabolism - Thiocapsa bogorovii
KEGG pathway tbog00660
Organism: Thiocapsa bogorovii (Prokaryotes > Bacteria > other Gammaproteobacteria > Thiocapsa)
The steps and any description are KEGG's general ones. This genome's genes are matched to them by orthology.
Class: Metabolism > Carbohydrate metabolism

Isoleucine biosynthesis, pyruvate => 2-oxobutanoate (module M00535, complete in this genome):
1) Pyruvate => (R)-2-Methylmalate. Acetyl-CoA + Pyruvate + H2O <=> (R)-2-Methylmalate + CoA (R07399, EC 2.3.3.21). Catalysed by (R)-citramalate synthase: LT988_16690.
2) (R)-2-Methylmalate <=> 2-Methylmaleate. (R)-2-Methylmalate <=> 2-Methylmaleate + H2O (R03896, EC 4.2.1.35). Catalysed by 3-isopropylmalate/(R)-2-methylmalate dehydratase large subunit: leuC (LT988_21350); 3-isopropylmalate/(R)-2-methylmalate dehydratase small subunit: leuD (LT988_21355).
3) 2-Methylmaleate <=> D-erythro-3-Methylmalate. 2-Methylmaleate + H2O <=> D-erythro-3-Methylmalate (R03898, EC 4.2.1.35). Catalysed by 3-isopropylmalate/(R)-2-methylmalate dehydratase large subunit: leuC; 3-isopropylmalate/(R)-2-methylmalate dehydratase small subunit: leuD.
4) D-erythro-3-Methylmalate <=> 2-Oxobutanoate. 2-Oxobutanoate + CO2 + NADH + H+ <=> D-erythro-3-Methylmalate + NAD+ (R00994, EC 1.1.1.85). Catalysed by 3-isopropylmalate dehydrogenase: leuB (LT988_21360).

Further reactions:
- Pyruvate => (S)-2-Acetolactate. (S)-2-Acetolactate + CO2 <=> 2 Pyruvate (R00226, EC 2.2.1.6). Catalysed by acetolactate synthase I/II/III large subunit: ilvB (LT988_06320), LT988_22930; acetolactate synthase I/III small subunit: ilvN (LT988_22935).
- (S)-2-Acetolactate => (R)-Acetoin. (S)-2-Acetolactate <=> (R)-Acetoin + CO2 (R02948, EC 4.1.1.5). Catalysed by acetolactate decarboxylase: budA (LT988_00270).
- Itaconate <=> Itaconyl-CoA. ATP + Itaconate + CoA <=> ADP + Orthophosphate + Itaconyl-CoA (R02404, EC 6.2.1.5). Catalysed by succinyl-CoA synthetase alpha subunit: sucD (LT988_08455); succinyl-CoA synthetase beta subunit: sucC (LT988_08460).

Modules complete in this genome:
- Isoleucine biosynthesis, pyruvate => 2-oxobutanoate (M00535)
